CTP biosynthesis via de novo pathway in Allobosea lupini

Class: Pyrimidine metabolism. Proteins placed by automatic annotation (unreviewed entries).

Sub-pathway: UDP from UMP (UMPK route)
Step 1 of 1: UMP kinase (EC 2.7.4.22). Genes: pyrH (SAMN04515666_101166, A0A1H7FUV4)
  UMP + ATP = UDP + ADP [RHEA:24400]

Sub-pathway: CTP from UDP
Step 2 of 2: CTP synthase (glutamine hydrolyzing) (EC 6.3.4.2). Genes: pyrG (SAMN04515666_101205, A0A1H7G4K0)
  UTP + L-glutamine + ATP + H2O = CTP + L-glutamate + ADP + phosphate + 2 H(+) [RHEA:26426]
  UTP + NH4(+) + ATP = CTP + ADP + phosphate + 2 H(+) [RHEA:16597]
  L-glutamine + H2O = L-glutamate + NH4(+) [RHEA:15889]
